# Lipid metabolism > fatty acid metabolism > fatty acid degradation > glyoxylate cycle > peroxisomal NAD-dependent malate dehydrogenase

Organism: Lotus japonicus
Source: MapMan bin assignment (MapMan store resource 543)

Genes assigned to this bin (2):
- lotjagi4g1v0043100
- lotjagi2g1v0413300

Identifier: 5.1.9.6.5
Parent bin: Lipid metabolism > fatty acid metabolism > fatty acid degradation > glyoxylate cycle
